Organism: Pseudomonas karstica. Proteins placed by automatic annotation (unreviewed entries).

Sub-pathway: D-glyceraldehyde 3-phosphate and glycerone phosphate from D-glucose
Step 2 of 4: glucose-6-phosphate isomerase (EC 5.3.1.9). Genes: pgi (GIR22_08895, A0A7X2RQS5)
  alpha-D-glucose 6-phosphate = beta-D-fructose 6-phosphate [RHEA:11816]
Step 4 of 4: fructose-bisphosphate aldolase (EC 4.1.2.13). Genes: fba (GIR22_05045, A0A7X2RPA3)
  beta-D-fructose 1,6-bisphosphate = D-glyceraldehyde 3-phosphate + dihydroxyacetone phosphate [RHEA:14729]

Sub-pathway: D-glyceraldehyde 3-phosphate from glycerone phosphate
Step 1 of 1: triose-phosphate isomerase (EC 5.3.1.1). Genes: tpiA (GIR22_08820, A0A7X2RRI3)
  D-glyceraldehyde 3-phosphate = dihydroxyacetone phosphate [RHEA:18585]

Sub-pathway: pyruvate from D-glyceraldehyde 3-phosphate
Step 2 of 5: phosphoglycerate kinase (EC 2.7.2.3). Genes: pgk (GIR22_05030, A0A7X2RP42)
  (2R)-3-phosphoglycerate + ATP = (2R)-3-phospho-glyceroyl phosphate + ADP [RHEA:14801]
Step 3 of 5: phosphoglycerate mutase (2,3-diphosphoglycerate-dependent) (EC 5.4.2.11); phosphoglycerate mutase (2,3-diphosphoglycerate-independent) (EC 5.4.2.12). Genes: gpmI (GIR22_19085, A0A7X2RUG3)
  (2R)-2-phosphoglycerate = (2R)-3-phosphoglycerate [RHEA:15901]
Step 4 of 5: phosphopyruvate hydratase (EC 4.2.1.11). Genes: eno (GIR22_14365, A0A7X2UZA9)
  (2R)-2-phosphoglycerate = phosphoenolpyruvate + H2O [RHEA:10164]
Step 5 of 5: pyruvate kinase (EC 2.7.1.40). Genes: pyk (GIR22_06295, A0A7X2RRV1), pyk (GIR22_13350, A0A7X2RUC9)
  pyruvate + ATP = phosphoenolpyruvate + ADP + H(+) [RHEA:18157]

Pathway: glycolysis (carbohydrate degradation) in Pseudomonas karstica.
